L-methionine biosynthesis via de novo pathway in Corynebacterium tuscaniense

Class: Amino-acid biosynthesis. Proteins placed by automatic annotation (unreviewed entries).

Sub-pathway: L-homoserine from L-aspartate
Step 1 of 3: aspartate kinase (EC 2.7.2.4). Genes: CJ203_04595 (A0A2N6T5J8)
  L-aspartate + ATP = 4-phospho-L-aspartate + ADP [RHEA:23776]
Step 2 of 3: aspartate-semialdehyde dehydrogenase (EC 1.2.1.11). Genes: asd (CJ203_04590, A0A2N6T5L1)
  L-aspartate 4-semialdehyde + phosphate + NADP(+) = 4-phospho-L-aspartate + NADPH + H(+) [RHEA:24284]
Step 3 of 3: homoserine dehydrogenase (EC 1.1.1.3). Genes: CJ203_04840 (A0A2N6T5Z1)
  L-homoserine + NAD(+) = L-aspartate 4-semialdehyde + NADH + H(+) [RHEA:15757]
  L-homoserine + NADP(+) = L-aspartate 4-semialdehyde + NADPH + H(+) [RHEA:15761]

Sub-pathway: O-acetyl-L-homoserine from L-homoserine
Step 1 of 1: homoserine O-acetyltransferase (EC 2.3.1.31). Genes: metXA (CJ203_06055, A0A2N6T4S1)
  L-homoserine + acetyl-CoA = O-acetyl-L-homoserine + CoA [RHEA:13701]

Not placed at a step:
Other members. Genes: CJ203_04010 (A0A2N6T683)
